Coenzyme A biosynthesis in Marilutibacter spongiae

Class: Cofactor biosynthesis. Proteins placed by automatic annotation (unreviewed entries).

Sub-pathway: CoA from (R)-pantothenate
Step 1 of 5: pantothenate kinase (EC 2.7.1.33). Genes: coaX (H4F98_00050, A0A7W3TIX7)
  (R)-pantothenate + ATP = (R)-4'-phosphopantothenate + ADP + H(+) [RHEA:16373]
Step 4 of 5: pantetheine-phosphate adenylyltransferase (EC 2.7.7.3). Genes: coaD (H4F98_10675, A0A7W3TMF4)
  (R)-4'-phosphopantetheine + ATP + H(+) = 3'-dephospho-CoA + diphosphate [RHEA:19801]
Step 5 of 5: dephospho-CoA kinase (EC 2.7.1.24). Genes: coaE (H4F98_00875, A0A7W3TJ05)
  3'-dephospho-CoA + ATP = ADP + CoA + H(+) [RHEA:18245]
